# Secondary metabolism > terpenoids > carotenoid biosynthesis > xanthophylls > neoxanthin biosynthesis cofactor (NXD1)

Organism: Citrus clementina
Source: MapMan bin assignment (PLAZA 5.0)

Genes assigned to this bin (1):
- LOC18045100 (protein NEOXANTHIN-DEFICIENT 1)

Identifier: 9.1.6.2.5
Parent bin: Secondary metabolism > terpenoids > carotenoid biosynthesis > xanthophylls
